HPX
Organism: Sus scrofa
Protein name: Hemopexin

Receptors in cell-cell communication lists:
1. LRP1: listed by ConnectomeDB2025; inferred from the human pair; PMID 15947085